minor CHO metabolism > sugar alcohols
Chlamydomonas reinhardtii, MapMan bin assignment (MapMan 3, JGI v5.5)

Identifier: 3.3
Parent bin: minor CHO metabolism

Genes assigned to this bin (65):
- CHLRE_01g003250v5 (uncharacterized protein)
- CHLRE_01g004750v5 (uncharacterized protein)
- CHLRE_01g015103v5 (uncharacterized protein)
- CHLRE_01g015500v5 (uncharacterized protein)
- CHLRE_01g031550v5 (uncharacterized protein)
- CHLRE_01g036300v5 (uncharacterized protein)
- CHLRE_01g039101v5 (uncharacterized protein)
- CHLRE_01g045400v5 (uncharacterized protein)
- CHLRE_01g050200v5 (uncharacterized protein)
- CHLRE_02g095057v5 (uncharacterized protein)
- CHLRE_02g110100v5 (uncharacterized protein)
- CHLRE_02g142400v5 (uncharacterized protein)
- CHLRE_03g169601v5 (uncharacterized protein)
- CHLRE_03g174650v5 (uncharacterized protein)
- CHLRE_03g184250v5 (uncharacterized protein)
- CHLRE_03g205200v5 (uncharacterized protein)
- CHLRE_04g225400v5 (uncharacterized protein)
- CHLRE_04g226350v5 (uncharacterized protein)
- CHLRE_04g228250v5 (uncharacterized protein)
- CHLRE_05g234000v5 (uncharacterized protein)
- CHLRE_05g238761v5 (uncharacterized protein)
- CHLRE_06g250400v5 (uncharacterized protein)
- CHLRE_06g296650v5 (uncharacterized protein)
- CHLRE_06g302200v5 (uncharacterized protein)
- CHLRE_06g305750v5 (uncharacterized protein)
- CHLRE_06g305950v5 (uncharacterized protein)
- CHLRE_07g327079v5 (uncharacterized protein)
- CHLRE_07g342650v5 (uncharacterized protein)
- CHLRE_07g343250v5 (uncharacterized protein)
- CHLRE_07g343300v5 (uncharacterized protein)
- CHLRE_07g343500v5 (uncharacterized protein)
- CHLRE_07g343534v5 (uncharacterized protein)
- CHLRE_07g343600v5 (uncharacterized protein)
- CHLRE_07g343650v5 (uncharacterized protein)
- CHLRE_07g344800v5 (uncharacterized protein)
- CHLRE_09g386300v5 (uncharacterized protein)
- CHLRE_09g398800v5 (uncharacterized protein)
- CHLRE_09g398950v5 (uncharacterized protein)
- CHLRE_09g401441v5 (uncharacterized protein)
- CHLRE_10g431550v5 (uncharacterized protein)
- CHLRE_10g450700v5 (uncharacterized protein)
- CHLRE_10g457297v5 (uncharacterized protein)
- CHLRE_11g467594v5 (uncharacterized protein)
- CHLRE_12g485200v5 (uncharacterized protein)
- CHLRE_12g487300v5 (uncharacterized protein)
- CHLRE_12g499050v5 (uncharacterized protein)
- CHLRE_12g501403v5 (uncharacterized protein)
- CHLRE_12g528614v5 (uncharacterized protein)
- CHLRE_12g543902v5 (uncharacterized protein)
- CHLRE_13g562700v5 (uncharacterized protein)
- CHLRE_13g579250v5 (uncharacterized protein)
- CHLRE_13g584050v5 (uncharacterized protein)
- CHLRE_13g606450v5 (uncharacterized protein)
- CHLRE_13g607650v5 (uncharacterized protein)
- CHLRE_14g612900v5 (uncharacterized protein)
- CHLRE_14g629464v5 (uncharacterized protein)
- CHLRE_14g632050v5 (uncharacterized protein)
- CHLRE_16g656433v5 (uncharacterized protein)
- CHLRE_16g681353v5 (uncharacterized protein)
- CHLRE_16g684500v5 (uncharacterized protein)
- CHLRE_17g723700v5 (uncharacterized protein)
- CHLRE_17g730400v5 (uncharacterized protein)
- CHLRE_17g739515v5 (uncharacterized protein)
- CHLRE_17g746297v5 (uncharacterized protein)
- CHLRE_17g746847v5 (uncharacterized protein)
